One subsystem of AGORA2 Prevotella shahii JCM 12083, a genome-scale metabolic model of Prevotella shahii JCM 12083, version 2.01: 12 reactions and 17 genes.
Reactions are grouped by the subsystem they have in other AGORA2 strains.

1. 3,4-Dihydroxy-2-butanone-4-phosphate synthase, EC 4.1.99.12
   D-ribulose 5-phosphate(2-) → 3,4-dihydroxy-2-butanone 4-phosphate + Formate + proton  (cytoplasm)
   Genes: g.242275.CDS.1905 and g.242275.CDS.1905
   MetaNetX MNXR26412

2. riboflavin synthase, EC 2.5.1.9
   4-(1-D-Ribitylamino)-5-aminouracil + 3,4-dihydroxy-2-butanone 4-phosphate → 6,7-Dimethyl-8-(1-D-ribityl)lumazine + 2 Water + hydrogenphosphate  (cytoplasm)
   Genes: g.242275.CDS.576
   MetaNetX MNXR82301

3. riboflavin synthase, EC 2.5.1.9
   2 6,7-Dimethyl-8-(1-D-ribityl)lumazine → 4-(1-D-Ribitylamino)-5-aminouracil + Riboflavin  (cytoplasm)
   Genes: g.242275.CDS.1092
   MetaNetX MNXR84099

4. Riboflavin Kinase, EC 2.7.1.26
   ATP + Riboflavin → ADP + FMN + proton  (cytoplasm)
   Genes: (g.242275.CDS.1510 or g.242275.CDS.1640) and (g.242275.CDS.1640 or g.242275.CDS.1510)
   KEGG R00549; MetaNetX MNXR103429

5. FMN Adenylyltransferase, EC 2.7.7.2
   ATP + FMN + proton → Flavin adenine dinucleotide oxidized + Diphosphate  (cytoplasm)
   Genes: (g.242275.CDS.1510 or g.242275.CDS.1640) and (g.242275.CDS.1510 or g.242275.CDS.1640)
   Rhea 17240; KEGG R00161; MetaNetX MNXR95501

6. Ferroxidase, EC 1.16.3.1
   4 Fe2+ + 4 proton + O2 → 4 Fe3+ + 2 Water  (cytoplasm)
   Genes: g.242275.CDS.2507 or g.242275.CDS.2968
   MetaNetX MNXR2250

7. GTP cyclohydrolase II, EC 3.5.4.25
   GTP + 3 Water → 2,5-Diamino-6-hydroxy-4-(5-phosphoribosylamino)-pyrimidine + Formate + 2 proton + Diphosphate  (cytoplasm)
   Genes: g.242275.CDS.1905
   MetaNetX MNXR2835

8. diaminohydroxyphosphoribosylaminopyrimidine deaminase, EC 3.5.4.26
   2,5-Diamino-6-hydroxy-4-(5-phosphoribosylamino)-pyrimidine + Water + proton → 5-Amino-6-(5-phosphoribosylamino)uracil + Ammonium  (cytoplasm)
   Genes: (g.242275.CDS.1451 and g.242275.CDS.1451) or g.242275.CDS.95
   MetaNetX MNXR82287

9. 5-amino-6-(5-phosphoribosylamino)uracil reductase, EC 1.1.1.193
   5-Amino-6-(5-phosphoribosylamino)uracil + proton + Nicotinamide adenine dinucleotide phosphate - reduced → 5-Amino-6-(5-phosphoribitylamino)uracil + Nicotinamide adenine dinucleotide phosphate  (cytoplasm)
   Genes: g.242275.CDS.1451 or g.242275.CDS.1451
   MetaNetX MNXR745

10. pyrimidine phosphatase, EC 3.1.3.-
   5-Amino-6-(5-phosphoribitylamino)uracil + Water → 4-(1-D-Ribitylamino)-5-aminouracil + hydrogenphosphate  (cytoplasm)
   MetaNetX MNXR4352

11. GTP diphosphokinase, EC 2.7.6.5
   ATP + GTP → AMP + Guanosine 3-diphosphate 5-triphosphate + proton  (cytoplasm)
   Genes: g.242275.CDS.2399 or g.242275.CDS.2334 or g.242275.CDS.2309 or g.242275.CDS.2979
   MetaNetX MNXR69192

12. 5-Nucleotidase (dTMP), EC 3.1.3.35, 3.1.3.5, 3.1.3.89
   Water + NMN → hydrogenphosphate + N-Ribosylnicotinamide  (cytoplasm)
   Genes: g.242275.CDS.2976 or g.242275.CDS.2732 or g.242275.CDS.1513 or g.242275.CDS.1365
   MetaNetX MNXR15016

Genes: g.242275.CDS.1451, g.242275.CDS.1905, g.242275.CDS.95, g.242275.CDS.2507, g.242275.CDS.2968, g.242275.CDS.1510, g.242275.CDS.1640, g.242275.CDS.2399, g.242275.CDS.2334, g.242275.CDS.2309, g.242275.CDS.2979, g.242275.CDS.2976, g.242275.CDS.2732, g.242275.CDS.1513, g.242275.CDS.1365, g.242275.CDS.576, g.242275.CDS.1092

Subsystem: Vitamin B2 metabolism